Agmatine biosynthesis in Marinobacter segnicrescens

Class: Amine and polyamine biosynthesis. Proteins placed by automatic annotation (unreviewed entries).

Sub-pathway: agmatine from L-arginine
Step 1 of 1: arginine decarboxylase (EC 4.1.1.19). Genes: speA (SAMN04487962_11247, A0A1I0FE61)
  L-arginine + H(+) = agmatine + CO2 [RHEA:17641]
